AGORA2 Coprococcus comes ERR1022354: Lysine metabolism
Organism: Coprococcus comes ERR1022354
6 reactions and 3 genes.

1. L,L-diaminopimelate aminotransferase, EC 2.6.1.83
   LL-2,6-Diaminoheptanedioate + 2-Oxoglutarate <=> L-glutamate + H2O + H+ + 2,3,4,5-Tetrahydrodipicolinate  (cytosol)
   Genes: ERR1022354.contigs.RAST.CDS.130

2. diaminopimelate epimerase, EC 5.1.1.7
   LL-2,6-Diaminoheptanedioate <=> meso-2,6-Diaminoheptanedioate  (cytosol)
   Genes: ERR1022354.contigs.RAST.CDS.131

3. diaminopimelate decarboxylase, EC 4.1.1.20
   meso-2,6-Diaminoheptanedioate + H+ => CO2 + L-lysine  (cytosol)
   Genes: ERR1022354.contigs.RAST.CDS.1848

4. dihydrodipicolinate synthase, EC 4.3.3.7
   L-Aspartate 4-semialdehyde + Pyruvate => 2,3-Dihydrodipicolinate + 2 H2O + H+  (cytosol)

5. dihydrodipicolinate reductase (NADPH), EC 1.3.1.26
   2,3-Dihydrodipicolinate + H+ + NADPH => NADP+ + 2,3,4,5-Tetrahydrodipicolinate  (cytosol)

6. L-2-Amino-6-oxopimelate conversion to 2,3,4,5-Tetrahydrodipicolinate (spontaneous)
   L-2-Amino-6-oxopimelate => H2O + H+ + 2,3,4,5-Tetrahydrodipicolinate  (cytosol)